(R)-noradrenaline biosynthesis in Amazona collaria

Class: Catecholamine biosynthesis. Proteins placed by automatic annotation (unreviewed entries).

Sub-pathway: (R)-noradrenaline from dopamine
Step 1 of 1: dopamine beta-monooxygenase (EC 1.14.17.1). Genes: ENSACOG00000010663.1 (A0A8B9FYF8)
  dopamine + 2 L-ascorbate + O2 = (R)-noradrenaline + 2 monodehydro-L-ascorbate radical + H2O [RHEA:19117]
